A KEGG organism pathway
Organism: Methylobacterium terrae (Prokaryotes > Bacteria > Alphaproteobacteria > Methylobacterium)
The steps and any description are KEGG's general ones. This genome's genes are matched to them by orthology.

Reaction sequence 1 (genes listed for only part of it)
Step 1: L-Aspartate => 4-Phospho-L-aspartate. ATP + L-Aspartate <=> ADP + 4-Phospho-L-aspartate (R00480, EC 2.7.2.4). Catalysed by aspartate kinase: DK419_07815.
Step 2: 4-Phospho-L-aspartate => L-Aspartate 4-semialdehyde. L-Aspartate 4-semialdehyde + Orthophosphate + NADP+ <=> 4-Phospho-L-aspartate + NADPH + H+ (R02291, EC 1.2.1.11). Catalysed by aspartate-semialdehyde dehydrogenase: DK419_21005.
Step 3: L-Aspartate 4-semialdehyde <=> L-Homoserine. L-Homoserine + NAD+ <=> L-Aspartate 4-semialdehyde + NADH + H+ (R01773, EC 1.1.1.3). Catalysed by homoserine dehydrogenase: DK419_18720. Alternatively: L-Homoserine + NADP+ <=> L-Aspartate 4-semialdehyde + NADPH + H+ (R01775, EC 1.1.1.3). Catalysed by homoserine dehydrogenase: DK419_18720.
Step 4: L-Homoserine <=> O-Succinyl-L-homoserine. Succinyl-CoA + L-Homoserine <=> CoA + O-Succinyl-L-homoserine (R01777, EC 2.3.1.46). Catalysed by homoserine O-acetyltransferase/O-succinyltransferase: DK419_02340.
Step 5: O-Succinyl-L-homoserine => L-Cystathionine. O-Succinyl-L-homoserine + L-Cysteine <=> L-Cystathionine + Succinate (R03260, EC 2.5.1.48). Catalysed by cystathionine gamma-synthase: metB (DK419_07220), DK419_19900.
Step 6: From the product of step 3: L-Homoserine => O-Phospho-L-homoserine. Reaction R01771. No gene is listed for this step.
Step 7: O-Phospho-L-homoserine => L-Cystathionine. Reaction R13363. No gene is listed for this step.
Step 8: L-Cystathionine => L-Homocysteine. L-Cystathionine + H2O <=> L-Homocysteine + Ammonia + Pyruvate (R01286, EC 4.4.1.13). Catalysed by cysteine-S-conjugate beta-lyase: DK419_02085, metC (DK419_26340).
Step 9: L-Homocysteine => L-Methionine. 5-Methyltetrahydrofolate + L-Homocysteine <=> Tetrahydrofolate + L-Methionine (R00946, EC 2.1.1.13). Catalysed by 5-methyltetrahydrofolate--homocysteine methyltransferase: DK419_01780.

Reaction sequence 2
Step 1: L-Serine <=> O-Acetyl-L-serine. L-Serine + Acetyl-CoA <=> O-Acetyl-L-serine + CoA (R00586, EC 2.3.1.30). Catalysed by serine O-acetyltransferase: cysE (DK419_00785).
Step 2: O-Acetyl-L-serine + Hydrogen sulfide => L-Cysteine. O-Acetyl-L-serine + Hydrogen sulfide <=> L-Cysteine + Acetate (R00897, EC 2.5.1.47). Catalysed by cysteine synthase: cysK (DK419_05870), DK419_19610.

Reaction sequence 3 (genes listed for only part of it)
Step 1: L-Methionine => S-Adenosyl-L-methionine. Orthophosphate + Diphosphate + S-Adenosyl-L-methionine <=> ATP + L-Methionine + H2O (R00177, EC 2.5.1.6). Catalysed by S-adenosylmethionine synthetase: DK419_01025.
Step 2: S-Adenosyl-L-methionine => S-Adenosyl-L-homocysteine. S-Adenosyl-L-methionine + DNA cytosine <=> S-Adenosyl-L-homocysteine + 5-Methylcytosine in DNA (R04858, EC 2.1.1.37). Catalysed by DNA (cytosine-5)-methyltransferase 1: DK419_13455, DK419_25815.
Step 3: S-Adenosyl-L-homocysteine => L-Homocysteine. S-Adenosyl-L-homocysteine + H2O <=> Adenosine + L-Homocysteine (R00192, EC 3.13.2.1). Catalysed by adenosylhomocysteinase: DK419_11120.
Step 4: L-Serine + L-Homocysteine => L-Cystathionine. Reaction R01290. No gene is listed for this step.

Further reactions
  5'-Methylthioadenosine => S-Methyl-5-thio-D-ribose 1-phosphate. 5'-Methylthioadenosine + Orthophosphate <=> Adenine + S-Methyl-5-thio-D-ribose 1-phosphate (R01402, EC 2.4.2.28). Catalysed by 5'-methylthioadenosine phosphorylase: DK419_11560; purine-nucleoside/S-methyl-5'-thioadenosine phosphorylase / adenosine deaminase: pgeF (DK419_11705).
  S-Methyl-5-thio-D-ribose 1-phosphate <=> S-Methyl-5-thio-D-ribulose 1-phosphate (R04420, EC 5.3.1.23). Catalysed by methylthioribose-1-phosphate isomerase: mtnA (DK419_07115).
  L-Methionine => Methanethiol. L-Methionine + H2O <=> Methanethiol + Ammonia + 2-Oxobutanoate (R00654, EC 4.4.1.11). Catalysed by methionine-gamma-lyase: DK419_24755.
  Methanethiol => L-Methionine. O-Acetyl-L-homoserine + Methanethiol <=> L-Methionine + Acetate (R00651, EC 2.5.1.49). Catalysed by O-acetylhomoserine (thiol)-lyase: DK419_11440, DK419_11455.
  L-Homoserine => O-Acetyl-L-homoserine. Acetyl-CoA + L-Homoserine <=> CoA + O-Acetyl-L-homoserine (R01776, EC 2.3.1.31). Catalysed by homoserine O-acetyltransferase/O-succinyltransferase: DK419_02340.
  O-Acetyl-L-homoserine => L-Homocysteine. O-Acetyl-L-homoserine + Hydrogen sulfide <=> L-Homocysteine + Acetate (R01287, EC 2.5.1.49). Catalysed by O-acetylhomoserine (thiol)-lyase: DK419_11440, DK419_11455.
  O-Acetyl-L-homoserine => L-Homocysteine. O-Acetyl-L-homoserine + Thiosulfate + Thioredoxin + H+ <=> L-Homocysteine + Sulfite + Thioredoxin disulfide + Acetate (R02026). Catalysed by cystathionine gamma-synthase: metB, DK419_19900; O-acetylhomoserine (thiol)-lyase: DK419_11440, DK419_11455.
  O-Acetyl-L-homoserine => L-Cystathionine. O-Acetyl-L-homoserine + L-Cysteine <=> L-Cystathionine + Acetate (R03217, EC 2.5.1.48). Catalysed by cystathionine gamma-synthase: metB, DK419_19900.
  O-Succinyl-L-homoserine => 2-Oxobutanoate. O-Succinyl-L-homoserine + H2O <=> 2-Oxobutanoate + Succinate + Ammonia (R00999, EC 2.5.1.48). Catalysed by cystathionine gamma-synthase: metB, DK419_19900.
  2-Oxobutanoate <=> (S)-2-Aminobutanoate. (S)-2-Aminobutanoate + 2-Oxoglutarate <=> 2-Oxobutanoate + L-Glutamate (R10991, EC 2.6.1.42). Catalysed by branched-chain amino acid aminotransferase: DK419_03975, DK419_21250, DK419_26790.
  (S)-2-Aminobutanoate => gamma-L-Glutamyl-L-2-aminobutyrate. ATP + L-Glutamate + (S)-2-Aminobutanoate <=> ADP + Orthophosphate + gamma-L-Glutamyl-L-2-aminobutyrate (R10993, EC 6.3.2.2). Catalysed by glutamate---cysteine ligase: DK419_09075.
  O-Succinyl-L-homoserine => L-Homocysteine. O-Succinyl-L-homoserine + Hydrogen sulfide <=> L-Homocysteine + Succinate (R01288, EC 2.5.1.48). Catalysed by cystathionine gamma-synthase: metB, DK419_19900.
  L-Cysteine <=> Pyruvate. L-Cysteine + H2O <=> Hydrogen sulfide + Pyruvate + Ammonia (R00782, EC 4.4.1.13). Catalysed by cysteine-S-conjugate beta-lyase: DK419_02085, metC.
  3-Sulfino-L-alanine => 3-Sulfinylpyruvate. 3-Sulfino-L-alanine + 2-Oxoglutarate <=> 3-Sulfinylpyruvate + L-Glutamate (R02619, EC 2.6.1.1). Catalysed by aspartate aminotransferase: DK419_27860.
  Mercaptopyruvate => Pyruvate. Mercaptopyruvate + Thioredoxin <=> Hydrogen sulfide + Pyruvate + Thioredoxin disulfide (R03105, EC 2.8.1.2). Catalysed by thiosulfate/3-mercaptopyruvate sulfurtransferase: DK419_02075, DK419_26315.
  L-Cysteine <=> Mercaptopyruvate. L-Cysteine + 2-Oxoglutarate <=> Mercaptopyruvate + Glutamate (R00896, EC 2.6.1.1). Catalysed by aspartate aminotransferase: DK419_27860.
  L-Cysteate <=> 3-Sulfopyruvate. L-Cysteate + 2-Oxoglutarate <=> 3-Sulfopyruvate + L-Glutamate (R02433, EC 2.6.1.1). Catalysed by aspartate aminotransferase: DK419_27860.
  L-Cysteine <=> D-Cysteine (R00903, EC 5.1.1.10). Catalysed by amino-acid racemase: DK419_23725.
  L-Cystine => Thiocysteine. L-Cystine + H2O <=> Pyruvate + Ammonia + Thiocysteine (R02408, EC 4.4.1.13). Catalysed by cysteine-S-conjugate beta-lyase: DK419_02085, metC.
  L-Serine => Dehydroalanine. L-Serine <=> Dehydroalanine + H2O (R00590, EC 4.3.1.17). Catalysed by L-serine dehydratase: DK419_22075.
  O-Phospho-L-serine <=> 3-Phosphonooxypyruvate. O-Phospho-L-serine + 2-Oxoglutarate <=> 3-Phosphonooxypyruvate + L-Glutamate (R04173, EC 2.6.1.52). Catalysed by phosphoserine aminotransferase: DK419_07095.
  3-Phosphonooxypyruvate <=> 3-Phospho-D-glycerate. 3-Phospho-D-glycerate + NAD+ <=> 3-Phosphonooxypyruvate + NADH + H+ (R01513, EC 1.1.1.95). Catalysed by D-3-phosphoglycerate dehydrogenase / 2-oxoglutarate reductase: DK419_07100, DK419_19185.
  O-Phospho-L-serine => L-Cysteine. O-Phospho-L-serine + Hydrogen sulfide <=> L-Cysteine + Orthophosphate (R07274, EC 2.5.1.47). Catalysed by cysteine synthase: cysK, DK419_19610.
  1-Aminocyclopropane-1-carboxylate => 2-Oxobutanoate. 1-Aminocyclopropane-1-carboxylate + H2O <=> 2-Oxobutanoate + Ammonia (R00997, EC 3.5.99.7). Catalysed by 1-aminocyclopropane-1-carboxylate deaminase: DK419_17145.
  (2R)-3-Sulfolactate <=> 3-Sulfopyruvate. (2R)-3-Sulfolactate + NAD+ <=> 3-Sulfopyruvate + NADH + H+ (R07136, EC 1.1.1.37). Catalysed by malate dehydrogenase: mdh (DK419_08470).

This pathway is Cysteine and methionine metabolism - Methylobacterium terrae.
KEGG pathway mtea00270
Class: Metabolism > Amino acid metabolism

Modules complete in this genome
  Cysteine biosynthesis, serine => cysteine (M00021)
  Methionine biosynthesis, aspartate => homoserine => methionine (M00017)
